Siroheme biosynthesis in Acinetobacter defluvii

Class: Porphyrin-containing compound metabolism. Proteins placed by automatic annotation (unreviewed entries).

Sub-pathway: precorrin-2 from uroporphyrinogen III
Step 1 of 1: uroporphyrinogen-III C-methyltransferase (EC 2.1.1.107); sirohydrochlorin ferrochelatase (EC 4.99.1.4); precorrin-2 dehydrogenase (EC 1.3.1.76). Genes: cobA (DJ533_13880, A0A2S2FF37)
  uroporphyrinogen III + 2 S-adenosyl-L-methionine = precorrin-2 + 2 S-adenosyl-L-homocysteine + H(+) [RHEA:32459]
  siroheme + 2 H(+) = sirohydrochlorin + Fe(2+) [RHEA:24360]
  precorrin-2 + NAD(+) = sirohydrochlorin + NADH + 2 H(+) [RHEA:15613]
